Organism: Hanseniaspora opuntiae. Proteins placed by automatic annotation (unreviewed entries).

Sub-pathway: GMP from XMP (L-Gln route)
Step 1 of 1: GMP synthase (glutamine-hydrolyzing) (EC 6.3.5.2). Genes: AWRI3578_g810 (A0A1E5RSZ9)
  XMP + L-glutamine + ATP + H2O = GMP + L-glutamate + AMP + diphosphate + 2 H(+) [RHEA:11680]

Pathway: GMP biosynthesis (purine metabolism) in Hanseniaspora opuntiae.
